Cobalamine/B12 biosynthesis in Oceanirhabdus W0125-5

Genome GCF_027938815.1 (Clostridia); 18 of 24 orthologous groups present.

- CysG, Uroporphyrinogen-III C-methyltransferase (COG0007; EC 2.1.1.107): OW730_RS06720 (WP_271228294.1, 500 aa)
  uroporphyrinogen III + 2 S-adenosyl-L-methionine = precorrin-2 + 2 S-adenosyl-L-homocysteine + H(+)
- CobF, Precorrin-2 methylase (COG2243; EC 2.1.1.130): OW730_RS21170 (WP_271226036.1, 227 aa)
  precorrin-2 + S-adenosyl-L-methionine = precorrin-3A + S-adenosyl-L-homocysteine + H(+)
- CobJ, Precorrin-3B methylase (COG1010; EC 2.1.1.131): OW730_RS21155 (WP_271226033.1, 238 aa)
  precorrin-3B + S-adenosyl-L-methionine = precorrin-4 + S-adenosyl-L-homocysteine + 3 H(+)
- CobM, Precorrin-4 methylase (COG2875; EC 2.1.1.133;EC 2.1.1.271): OW730_RS21165 (WP_271226035.1, 254 aa)
  precorrin-4 + S-adenosyl-L-methionine = precorrin-5 + S-adenosyl-L-homocysteine; Co-precorrin-4 + S-adenosyl-L-methionine = Co-precorrin-5A + S-adenosyl-L-homocysteine + H(+)
- CobK, Precorrin-6x reductase (COG2099; EC 1.3.1.54): OW730_RS21150 (WP_271226032.1, 258 aa)
  precorrin-6B + NADP(+) = precorrin-6A + NADPH + 2 H(+)
- CobL, Precorrin-6B methylase 1 (COG2241; EC 2.1.1.132): OW730_RS21180 (WP_271226038.1, 200 aa)
  precorrin-6B + 2 S-adenosyl-L-methionine = precorrin-8X + 2 S-adenosyl-L-homocysteine + CO2 + 3 H(+)
- CobL, Precorrin-6B methylase 2 (COG2242; EC 2.1.1.132): OW730_RS21175 (WP_271226037.1, 189 aa)
  precorrin-6B + 2 S-adenosyl-L-methionine = precorrin-8X + 2 S-adenosyl-L-homocysteine + CO2 + 3 H(+)
- CobH, Precorrin-8X methylmutase CbiC/CobH (COG2082; EC 5.4.99.61): OW730_RS21195 (WP_271226041.1, 208 aa)
  precorrin-8X + 3 H(+) = hydrogenobyrinate
- CobB, Cobyrinic acid a,c-diamide synthase (COG1797; EC 6.3.5.9;EC6.3.5.11): OW730_RS21200 (WP_271226042.1, 455 aa)
  hydrogenobyrinate + 2 L-glutamine + 2 ATP + 2 H2O = hydrogenobyrinate a,c-diamide + 2 L-glutamate + 2 ADP + 2 phosphate + 2 H(+); cob(II)yrinate + 2 L-glutamine + 2 ATP + 2 H2O = cob(II)yrinate a,c diamide + 2 L-glutamate + 2 ADP + 2 phosphate + 2 H(+)
- CobT2, Cobalamin biosynthesis cobaltochelatase CobT subunit (COG4547; EC 6.6.1.2): OW730_RS11555 (WP_271229167.1, 543 aa)
  hydrogenobyrinate a,c-diamide + Co(2+) + ATP + H2O = cob(II)yrinate a,c diamide + ADP + phosphate + 5 H(+)
- CobQ, Cobyric acid synthase (COG1492; EC 6.3.5.10): OW730_RS21240 (WP_271226050.1, 494 aa)
  adenosylcob(III)yrinate a,c-diamide + 4 L-glutamine + 4 ATP + 4 H2O = adenosylcob(III)yrate + 4 L-glutamate + 4 ADP + 4 phosphate + 4 H(+)
- CbiB, Cobalamin biosynthesis protein CobD/CbiB (COG1270; EC 6.3.1.10): OW730_RS21235 (WP_271226049.1, 317 aa)
  (1) (R)-1-aminopropan-2-yl phosphate + adenosylcob(III)yrate + ATP = adenosylcob(III)inamide phosphate + ADP + phosphate + H(+). (2) (R)-1-aminopropan-2-ol + adenosylcob(III)yrate + ATP = adenosylcob(III)inamide + ADP + phosphate + H(+)
- CobU, Adenosyl cobinamide kinase/adenosyl cobinamide phosphate guanylyltransferase (COG2087; EC 2.7.7.62;EC 2.7.1.156): OW730_RS09385 (WP_271228765.1, 182 aa)
  adenosylcob(III)inamide phosphate + GTP + H(+) = adenosylcob(III)inamide-GDP + diphosphate; (1) adenosylcob(III)inamide + GTP = adenosylcob(III)inamide phosphate + GDP + H(+). (2) adenosylcob(III)inamide + ATP = adenosylcob(III)inamide phosphate + ADP + H(+)
- CobS, Cobalamin synthase CobS (adenosylcobinamide-GDP ribazoletransferase) (COG0368; EC 2.7.8.26): OW730_RS09390 (WP_271228766.1, 252 aa)
  (1) alpha-ribazole + adenosylcob(III)inamide-GDP = adenosylcob(III)alamin + GMP + H(+). (2) alpha-ribazole 5'-phosphate + adenosylcob(III)inamide-GDP = adenosylcob(III)alamin 5'-phosphate + GMP + H(+)
- CbiK, Cobalamin biosynthesis protein CbiK, Co2+ chelatase (COG4822; EC 4.99.1.3): OW730_RS21245 (WP_271226051.1, 275 aa)
  (1) Co-sirohydrochlorin + 2 H(+) = sirohydrochlorin + Co(2+). (2) Co-precorrin-2 + 3 H(+) = precorrin-2 + Co(2+)
- CbiG, Cobalt-precorrin 5A hydrolase (COG2073; EC 3.7.1.12): OW730_RS21160 (WP_271226034.1, 358 aa)
  Co-precorrin-5A + H2O = Co-precorrin-5B + acetaldehyde + H(+)
- CbiD, Cobalt-precorrin-5B methyltransferase (COG1903; EC 2.1.1.195): OW730_RS21185 (WP_271226039.1, 364 aa)
  Co-precorrin-5B + S-adenosyl-L-methionine = Co-precorrin-6A + S-adenosyl-L-homocysteine
- CobT, NaMN:DMB phosphoribosyltransferase (COG2038; EC 2.4.2.21): OW730_RS09375 (WP_271228763.1, 363 aa)
  5,6-dimethylbenzimidazole + nicotinate beta-D-ribonucleotide = alpha-ribazole 5'-phosphate + nicotinate + H(+)
Not found in this genome: CobN (COG1429), BtuR (COG2109), PduO (COG2096), CobY (COG2266), SirB (COG2138), CbiZ (COG1865)
